L-serine biosynthesis in Gossypium barbadense

Class: Amino-acid biosynthesis. Proteins placed by automatic annotation (unreviewed entries).

Sub-pathway: L-serine from 3-phospho-D-glycerate
Step 1 of 3: phosphoglycerate dehydrogenase (EC 1.1.1.95). Genes: ES319_D13G046800v1 (A0A5J5NI73), ES319_D06G022800v1 (A0A5J5QWI2), ES319_D04G185500v1 (A0A5J5S085), ES319_A13G045700v1 (A0A5J5SVG8), ES319_A12G022600v1 (A0A5J5T9A9), ES319_A06G023800v1 (A0A5J5V8P5), ES319_A04G143900v1 (A0A5J5W9N2)
  (2R)-3-phosphoglycerate + NAD(+) = 3-phosphooxypyruvate + NADH + H(+) [RHEA:12641]
Step 2 of 3: phosphoserine transaminase (EC 2.6.1.52). Genes: ES319_A07G184500v1 (A0A2P5WNF2), ES319_D07G194200v1 (A0A5J5QUL9)
  O-phospho-L-serine + 2-oxoglutarate = 3-phosphooxypyruvate + L-glutamate [RHEA:14329]
  4-(phosphooxy)-L-threonine + 2-oxoglutarate = (R)-3-hydroxy-2-oxo-4-phosphooxybutanoate + L-glutamate [RHEA:16573]
Step 3 of 3: phosphoserine phosphatase (EC 3.1.3.3). Genes: ES319_D07G076800v1 (A0A5J5QQA0), ES319_A07G076600v1 (A0A5J5V0M9)
  O-phospho-L-serine + H2O = L-serine + phosphate [RHEA:21208]
